Organism: Umboniibacter marinipuniceus. Proteins placed by automatic annotation (unreviewed entries).

Sub-pathway: adenosylcobalamin from cob(II)yrinate a,c-diamide
Step 2 of 7: corrinoid adenosyltransferase (EC 2.5.1.17). Genes: DFR27_1827 (A0A3M0A441)
  2 cob(II)yrinate a,c diamide + reduced [electron-transfer flavoprotein] + 2 ATP = 2 adenosylcob(III)yrinate a,c-diamide + 2 triphosphate + oxidized [electron-transfer flavoprotein] + 3 H(+) [RHEA:11528]
  2 cob(II)alamin + reduced [electron-transfer flavoprotein] + 2 ATP = 2 adenosylcob(III)alamin + 2 triphosphate + oxidized [electron-transfer flavoprotein] + 3 H(+) [RHEA:28671]

Pathway: adenosylcobalamin biosynthesis (cofactor biosynthesis) in Umboniibacter marinipuniceus.
